Organism: Rattus norvegicus

Ligands in cell-cell communication lists:
Dhh: listed by ConnectomeDB2025; inferred from the human pair; PMID 10050855
Ihh: listed by ConnectomeDB2025; inferred from the human pair; PMID 10050855
Shh (Sonic hedgehog protein): listed by ConnectomeDB2025; inferred from the human pair; PMID 10050855

Receptor: Hhip